Pathway: Ascorbate and aldarate metabolism - Sphingobium cloacae
KEGG pathway sclo00053
Organism: Sphingobium cloacae (Prokaryotes > Bacteria > Alphaproteobacteria > Sphingobium)
The steps and any description are KEGG's general ones. This genome's genes are matched to them by orthology.
Only part of this genome's gene assignments is listed here.
Class: Metabolism > Carbohydrate metabolism

UDP-GlcA/GalA biosynthesis, UDP-Glc => UDP-GlcA => UDP-GalA (module M00999, complete in this genome):
Step 1: UDP-glucose => UDP-glucuronate. UDP-glucose + H2O + 2 NAD+ <=> UDP-glucuronate + 2 NADH + 2 H+ (R00286, EC 1.1.1.22). Catalysed by UDPglucose 6-dehydrogenase: SCLO_1005190, SCLO_1026940.
Step 2: UDP-glucuronate <=> UDP-D-galacturonate (R01385, EC 5.1.3.6). Catalysed by UDP-glucuronate 4-epimerase: SCLO_1016520.

Further reactions:
- L-Gulonate <=> L-Gulono-1,4-lactone. L-Gulono-1,4-lactone + H2O <=> L-Gulonate (R02933, EC 3.1.1.17). Catalysed by gluconolactonase: SCLO_1000150, SCLO_1006260.
- D-Glucuronolactone <=> D-Glucarate. D-Glucuronolactone + NAD+ + 2 H2O <=> D-Glucarate + NADH + H+ (R02957, EC 1.2.1.3). Catalysed by aldehyde dehydrogenase (NAD+): SCLO_1005420, SCLO_1006760, SCLO_1015380, hqdC (SCLO_6000310).
- 2,5-Dioxopentanoate <=> 2-Oxoglutarate. 2,5-Dioxopentanoate + NADP+ + H2O <=> 2-Oxoglutarate + NADPH + H+ (R00264, EC 1.2.1.3). Catalysed by aldehyde dehydrogenase (NAD+): SCLO_1005420, SCLO_1006760, SCLO_1015380, hqdC.

Modules complete in this genome:
- UDP-GlcA/GalA biosynthesis, UDP-Glc => UDP-GlcA => UDP-GalA (M00999)
